Coenzyme metabolism > iron-sulfur cluster assembly machinery > mitochondrial ISC system > assembly phase > frataxin
Cucumis sativus L., MapMan bin assignment (PLAZA 5.0)

Identifier: 7.11.2.1.3
Parent bin: Coenzyme metabolism > iron-sulfur cluster assembly machinery > mitochondrial ISC system > assembly phase

Genes assigned to this bin (1):
- CsaV3_6G012280
